AMP biosynthesis via salvage pathway in Tissierella praeacuta DSM 18095

Class: Purine metabolism. Proteins placed by automatic annotation (unreviewed entries).

Sub-pathway: AMP from ADP
Step 1 of 1: adenylate kinase (EC 2.7.4.3). Genes: adk (SAMN02745784_02562, A0A1M4Y9R6)
  AMP + ATP = 2 ADP [RHEA:12973]

Sub-pathway: AMP from adenine
Step 1 of 1: adenine phosphoribosyltransferase (EC 2.4.2.7). Genes: apt (SAMN02745784_00082, A0A1M4S687)
  AMP + diphosphate = 5-phospho-alpha-D-ribose 1-diphosphate + adenine [RHEA:16609]
